GDP-L-fucose biosynthesis via de novo pathway in Neolewinella litorea

Class: Nucleotide-sugar biosynthesis. Proteins placed by automatic annotation (unreviewed entries).

Sub-pathway: GDP-L-fucose from GDP-alpha-D-mannose
Step 2 of 2: GDP-L-fucose synthase (EC 1.1.1.271). Genes: fcl (E4021_10965, A0A4S4NSP8)
  GDP-beta-L-fucose + NADP(+) = GDP-4-dehydro-alpha-D-rhamnose + NADPH + H(+) [RHEA:18885]
